1,6-anhydro-N-acetylmuramate degradation in Pseudidiomarina sediminum

Class: Amino-sugar metabolism. Proteins placed by automatic annotation (unreviewed entries).

Member: anhydro-N-acetylmuramic acid kinase (EC 2.7.1.170). Genes: anmK (CWI80_11105, A0A432Z0Q2)
  1,6-anhydro-N-acetyl-beta-muramate + ATP + H2O = N-acetyl-D-muramate 6-phosphate + ADP + H(+) [RHEA:24952]
Member: N-acetylmuramic acid 6-phosphate etherase (EC 4.2.1.126). Genes: murQ (CWI80_06040, A0A432ZAF0)
  N-acetyl-D-muramate 6-phosphate + H2O = N-acetyl-D-glucosamine 6-phosphate + (R)-lactate [RHEA:26410]
